Organism: Kalanchoe marnieriana
Source: PlantRegMap
Method: promoter scan with the factor's binding motif, no further support

Genes with the motif in their promoter (623):
Kalax.0001s0021, Kalax.0001s0094, Kalax.0001s0095, Kalax.0001s0155, Kalax.0001s0279, Kalax.0002s0075, Kalax.0003s0035, Kalax.0003s0108, Kalax.0003s0176, Kalax.0003s0239, Kalax.0003s0286, Kalax.0003s0287, Kalax.0004s0032, Kalax.0004s0050, Kalax.0004s0053, Kalax.0004s0139, Kalax.0004s0202, Kalax.0005s0126, Kalax.0005s0157, Kalax.0005s0284, Kalax.0005s0302, Kalax.0006s0001, Kalax.0006s0108, Kalax.0006s0109, Kalax.0006s0155,
Kalax.0006s0221, Kalax.0006s0270, Kalax.0006s0271, Kalax.0007s0081, Kalax.0007s0135, Kalax.0007s0144, Kalax.0007s0159, Kalax.0007s0165, Kalax.0007s0167, Kalax.0008s0103, Kalax.0008s0172, Kalax.0008s0200, Kalax.0009s0024, Kalax.0009s0179, Kalax.0009s0182, Kalax.0009s0206, Kalax.0010s0007, Kalax.0011s0196, Kalax.0012s0094, Kalax.0012s0103, Kalax.0012s0178, Kalax.0012s0183, Kalax.0013s0074, Kalax.0013s0088, Kalax.0013s0187,
Kalax.0013s0191, Kalax.0013s0203, Kalax.0013s0204, Kalax.0013s0244, Kalax.0014s0111, Kalax.0014s0121, Kalax.0014s0188, Kalax.0015s0032, Kalax.0016s0024, Kalax.0017s0051, Kalax.0017s0165, Kalax.0018s0075, Kalax.0018s0080, Kalax.0019s0026, Kalax.0019s0104, Kalax.0019s0114, Kalax.0020s0048, Kalax.0020s0049, Kalax.0020s0090, Kalax.0020s0149, Kalax.0020s0190, Kalax.0021s0003, Kalax.0021s0006, Kalax.0021s0012, Kalax.0021s0089,
Kalax.0021s0114, Kalax.0022s0008, Kalax.0022s0119, Kalax.0022s0146, Kalax.0022s0158, Kalax.0024s0025, Kalax.0024s0052, Kalax.0025s0040, Kalax.0025s0140, Kalax.0026s0105, Kalax.0026s0149, Kalax.0027s0050, Kalax.0027s0070, Kalax.0027s0122, Kalax.0027s0123, Kalax.0028s0074, Kalax.0028s0113, Kalax.0029s0063, Kalax.0030s0031, Kalax.0030s0099, Kalax.0030s0100, Kalax.0031s0021, Kalax.0031s0090, Kalax.0032s0016, Kalax.0032s0116,
Kalax.0032s0117, Kalax.0032s0158, Kalax.0033s0116, Kalax.0034s0017, Kalax.0034s0018, Kalax.0034s0022, Kalax.0034s0038, Kalax.0034s0044, Kalax.0034s0117, Kalax.0035s0026, Kalax.0035s0065, Kalax.0035s0068, Kalax.0035s0075, Kalax.0035s0125, Kalax.0036s0053, Kalax.0036s0103, Kalax.0036s0115, Kalax.0036s0116, Kalax.0037s0108, Kalax.0038s0061, Kalax.0038s0109, Kalax.0038s0115, Kalax.0039s0174, Kalax.0040s0097, Kalax.0041s0039,
Kalax.0041s0040, Kalax.0041s0095, Kalax.0041s0123, Kalax.0042s0030, Kalax.0043s0085, Kalax.0043s0135, Kalax.0044s0137, Kalax.0045s0026, Kalax.0045s0087, Kalax.0046s0085, Kalax.0046s0101, Kalax.0047s0039, Kalax.0047s0082, Kalax.0047s0115, Kalax.0049s0143, Kalax.0049s0151, Kalax.0050s0058, Kalax.0053s0078, Kalax.0053s0115, Kalax.0053s0147, Kalax.0054s0075, Kalax.0055s0030, Kalax.0055s0122, Kalax.0055s0134, Kalax.0056s0079,
Kalax.0057s0121, Kalax.0058s0096, Kalax.0060s0080, Kalax.0060s0113, Kalax.0060s0144, Kalax.0061s0105, Kalax.0062s0012, Kalax.0062s0034, Kalax.0063s0049, Kalax.0063s0102, Kalax.0064s0081, Kalax.0064s0121, Kalax.0065s0010, Kalax.0065s0049, Kalax.0065s0082, Kalax.0066s0066, Kalax.0066s0081, Kalax.0066s0090, Kalax.0067s0029, Kalax.0067s0092, Kalax.0068s0027, Kalax.0068s0051, Kalax.0068s0079, Kalax.0069s0033, Kalax.0069s0059,
Kalax.0069s0106, Kalax.0070s0066, Kalax.0071s0017, Kalax.0071s0032, Kalax.0072s0074, Kalax.0073s0027, Kalax.0073s0069, Kalax.0076s0038, Kalax.0077s0083, Kalax.0078s0059, Kalax.0079s0021, Kalax.0079s0066, Kalax.0081s0031, Kalax.0081s0043, Kalax.0081s0049, Kalax.0081s0055, Kalax.0082s0055, Kalax.0082s0084, Kalax.0084s0030, Kalax.0084s0032, Kalax.0084s0042, Kalax.0084s0077, Kalax.0085s0042, Kalax.0085s0077, Kalax.0087s0035,
Kalax.0088s0006, Kalax.0088s0047, Kalax.0088s0048, Kalax.0089s0101, Kalax.0090s0044, Kalax.0090s0048, Kalax.0092s0036, Kalax.0093s0025, Kalax.0093s0064, Kalax.0093s0072, Kalax.0093s0075, Kalax.0095s0026, Kalax.0095s0049, Kalax.0096s0026, Kalax.0102s0009, Kalax.0102s0067, Kalax.0103s0004, Kalax.0104s0017, Kalax.0104s0050, Kalax.0104s0052, Kalax.0104s0053, Kalax.0105s0031, Kalax.0105s0036, Kalax.0106s0040, Kalax.0107s0061,
Kalax.0108s0026, Kalax.0109s0007, Kalax.0109s0020, Kalax.0109s0032, Kalax.0109s0038, Kalax.0110s0055, Kalax.0110s0091, Kalax.0111s0037, Kalax.0111s0074, Kalax.0111s0075, Kalax.0112s0066, Kalax.0114s0083, Kalax.0114s0100, Kalax.0115s0101, Kalax.0116s0014, Kalax.0117s0019, Kalax.0117s0084, Kalax.0118s0068, Kalax.0119s0028, Kalax.0119s0066, Kalax.0119s0071, Kalax.0120s0023, Kalax.0122s0011, Kalax.0124s0011, Kalax.0124s0044,
Kalax.0126s0031, Kalax.0127s0067, Kalax.0127s0069, Kalax.0128s0038, Kalax.0130s0067, Kalax.0130s0072, Kalax.0130s0073, Kalax.0130s0081, Kalax.0132s0016, Kalax.0132s0063, Kalax.0132s0074, Kalax.0134s0003, Kalax.0134s0039, Kalax.0136s0019, Kalax.0136s0112, Kalax.0136s0113, Kalax.0137s0034, Kalax.0137s0073, Kalax.0141s0032, Kalax.0144s0025, Kalax.0144s0029, Kalax.0144s0032, Kalax.0146s0072, Kalax.0147s0006, Kalax.0148s0020,
Kalax.0149s0027, Kalax.0149s0065, Kalax.0150s0011, Kalax.0151s0023, Kalax.0151s0059, Kalax.0153s0010, Kalax.0154s0058, Kalax.0155s0031, Kalax.0155s0037, Kalax.0156s0038, Kalax.0156s0070, Kalax.0158s0043, Kalax.0160s0050, Kalax.0161s0028, Kalax.0163s0005, Kalax.0163s0006, Kalax.0164s0096, Kalax.0168s0042, Kalax.0169s0005, Kalax.0169s0025, Kalax.0170s0062, Kalax.0173s0013, Kalax.0174s0058, Kalax.0178s0084, Kalax.0178s0088,
Kalax.0181s0045, Kalax.0182s0034, Kalax.0185s0023, Kalax.0185s0024, Kalax.0185s0032, Kalax.0187s0052, Kalax.0188s0036, Kalax.0192s0005, Kalax.0192s0010, Kalax.0195s0072, Kalax.0196s0062, Kalax.0196s0097, Kalax.0199s0011, Kalax.0200s0031, Kalax.0203s0001, Kalax.0203s0014, Kalax.0204s0057, Kalax.0205s0058, Kalax.0207s0015, Kalax.0210s0006, Kalax.0211s0001, Kalax.0211s0009, Kalax.0211s0016, Kalax.0217s0068, Kalax.0218s0062,
Kalax.0218s0069, Kalax.0219s0012, Kalax.0220s0028, Kalax.0223s0037, Kalax.0227s0023, Kalax.0228s0012, Kalax.0229s0020, Kalax.0234s0041, Kalax.0234s0044, Kalax.0236s0005, Kalax.0236s0039, Kalax.0241s0022, Kalax.0241s0039, Kalax.0247s0039, Kalax.0249s0047, Kalax.0252s0010, Kalax.0252s0039, Kalax.0258s0008, Kalax.0258s0013, Kalax.0261s0032, Kalax.0261s0035, Kalax.0262s0052, Kalax.0262s0059, Kalax.0263s0019, Kalax.0263s0030,
Kalax.0268s0046, Kalax.0269s0045, Kalax.0274s0024, Kalax.0275s0045, Kalax.0276s0023, Kalax.0276s0042, Kalax.0277s0004, Kalax.0277s0042, Kalax.0277s0052, Kalax.0281s0030, Kalax.0285s0039, Kalax.0287s0002, Kalax.0291s0008, Kalax.0292s0013, Kalax.0292s0035, Kalax.0292s0036, Kalax.0297s0002, Kalax.0298s0060, Kalax.0298s0064, Kalax.0306s0019, Kalax.0310s0029, Kalax.0310s0057, Kalax.0312s0031, Kalax.0316s0002, Kalax.0318s0004,
Kalax.0318s0016, Kalax.0319s0025, Kalax.0319s0052, Kalax.0322s0014, Kalax.0322s0022, Kalax.0322s0035, Kalax.0322s0043, Kalax.0326s0027, Kalax.0329s0054, Kalax.0332s0019, Kalax.0333s0014, Kalax.0334s0033, Kalax.0334s0036, Kalax.0334s0042, Kalax.0339s0010, Kalax.0339s0029, Kalax.0340s0029, Kalax.0341s0052, Kalax.0341s0053, Kalax.0343s0015, Kalax.0347s0041, Kalax.0348s0031, Kalax.0353s0003, Kalax.0354s0012, Kalax.0354s0021,
Kalax.0355s0006, Kalax.0360s0045, Kalax.0360s0046, Kalax.0361s0040, Kalax.0362s0037, Kalax.0363s0012, Kalax.0363s0013, Kalax.0368s0008, Kalax.0370s0038, Kalax.0373s0009, Kalax.0374s0025, Kalax.0375s0010, Kalax.0375s0011, Kalax.0377s0008, Kalax.0377s0025, Kalax.0377s0034, Kalax.0382s0030, Kalax.0387s0020, Kalax.0388s0042, Kalax.0393s0039, Kalax.0394s0029, Kalax.0395s0004, Kalax.0409s0035, Kalax.0410s0018, Kalax.0412s0021,
Kalax.0412s0022, Kalax.0414s0031, Kalax.0417s0001, Kalax.0422s0007, Kalax.0423s0010, Kalax.0424s0023, Kalax.0425s0018, Kalax.0426s0021, Kalax.0438s0017, Kalax.0439s0047, Kalax.0441s0004, Kalax.0441s0034, Kalax.0442s0035, Kalax.0442s0036, Kalax.0447s0024, Kalax.0449s0014, Kalax.0451s0053, Kalax.0451s0054, Kalax.0452s0035, Kalax.0457s0005, Kalax.0459s0015, Kalax.0462s0014, Kalax.0467s0004, Kalax.0468s0016, Kalax.0471s0008,
Kalax.0473s0001, Kalax.0475s0006, Kalax.0479s0023, Kalax.0480s0016, Kalax.0481s0007, Kalax.0481s0032, Kalax.0483s0013, Kalax.0489s0006, Kalax.0492s0011, Kalax.0492s0046, Kalax.0493s0002, Kalax.0494s0011, Kalax.0494s0012, Kalax.0494s0019, Kalax.0495s0030, Kalax.0496s0023, Kalax.0497s0005, Kalax.0497s0027, Kalax.0498s0020, Kalax.0502s0026, Kalax.0502s0034, Kalax.0505s0011, Kalax.0512s0007, Kalax.0512s0009, Kalax.0512s0010,
Kalax.0514s0036, Kalax.0516s0028, Kalax.0520s0014, Kalax.0522s0005, Kalax.0522s0006, Kalax.0527s0025, Kalax.0531s0001, Kalax.0532s0026, Kalax.0544s0010, Kalax.0547s0001, Kalax.0554s0003, Kalax.0555s0007, Kalax.0556s0021, Kalax.0558s0006, Kalax.0558s0007, Kalax.0566s0030, Kalax.0568s0022, Kalax.0581s0022, Kalax.0591s0012, Kalax.0591s0020, Kalax.0592s0013, Kalax.0596s0003, Kalax.0596s0017, Kalax.0602s0021, Kalax.0605s0030,
Kalax.0626s0014, Kalax.0637s0016, Kalax.0647s0010, Kalax.0647s0011, Kalax.0651s0017, Kalax.0653s0014, Kalax.0653s0017, Kalax.0654s0012, Kalax.0654s0021, Kalax.0655s0006, Kalax.0655s0022, Kalax.0659s0010, Kalax.0659s0014, Kalax.0659s0018, Kalax.0661s0015, Kalax.0661s0030, Kalax.0661s0031, Kalax.0668s0013, Kalax.0669s0029, Kalax.0669s0030, Kalax.0670s0001, Kalax.0670s0018, Kalax.0677s0012, Kalax.0685s0023, Kalax.0696s0003,
Kalax.0700s0002, Kalax.0704s0015, Kalax.0707s0012, Kalax.0709s0010, Kalax.0720s0018, Kalax.0722s0004, Kalax.0733s0003, Kalax.0735s0009, Kalax.0739s0025, Kalax.0740s0005, Kalax.0744s0009, Kalax.0749s0004, Kalax.0749s0007, Kalax.0770s0003, Kalax.0785s0001, Kalax.0801s0012, Kalax.0811s0011, Kalax.0819s0002, Kalax.0827s0010, Kalax.0827s0011, Kalax.0837s0002, Kalax.0849s0009, Kalax.0850s0010, Kalax.0856s0015, Kalax.0875s0018,
Kalax.0884s0017, Kalax.0899s0001, Kalax.0899s0005, Kalax.0907s0008, Kalax.0907s0016, Kalax.0919s0003, Kalax.0923s0005, Kalax.0933s0001, Kalax.0938s0016, Kalax.0940s0014, Kalax.0948s0006, Kalax.0949s0014, Kalax.0953s0008, Kalax.0955s0016, Kalax.0970s0005, Kalax.0973s0009, Kalax.0977s0015, Kalax.1000s0007, Kalax.1004s0007, Kalax.1030s0004, Kalax.1033s0004, Kalax.1036s0001, Kalax.1038s0006, Kalax.1039s0006, Kalax.1052s0012,
Kalax.1065s0010, Kalax.1068s0008, Kalax.1076s0005, Kalax.1078s0008, Kalax.1080s0012, Kalax.1086s0005, Kalax.1091s0011, Kalax.1091s0012, Kalax.1137s0006, Kalax.1139s0003, Kalax.1143s0012, Kalax.1163s0001, Kalax.1171s0004, Kalax.1175s0004, Kalax.1208s0006, Kalax.1217s0008, Kalax.1221s0004, Kalax.1243s0001, Kalax.1270s0010, Kalax.1278s0002, Kalax.1278s0004, Kalax.1295s0002, Kalax.1297s0005, Kalax.1325s0006, Kalax.1327s0004,
Kalax.1375s0004, Kalax.1379s0007, Kalax.1388s0001, Kalax.1392s0004, Kalax.1394s0001, Kalax.1411s0006, Kalax.1423s0002, Kalax.1430s0013, Kalax.1432s0006, Kalax.1454s0001, Kalax.1454s0003, Kalax.1459s0003, Kalax.1497s0005, Kalax.1507s0006, Kalax.1576s0003, Kalax.1578s0001, Kalax.1579s0001, Kalax.1589s0003, Kalax.1612s0001, Kalax.1724s0003, Kalax.2038s0001, Kalax.2229s0001, Kalax.2667s0001

Regulon: Kalax.0154s0005 targets
